Organism: Daucus carota
Source: MapMan bin assignment (PLAZA 5.0)

Genes assigned to this bin (1):
- DCAR_023412

MapMan bin: Lipid metabolism > lipid trafficking > endoplasmic reticulum-plastid lipid transfer > lipid trafficking cofactor (TGD4)
Identifier: 5.8.2.3
Parent bin: Lipid metabolism > lipid trafficking > endoplasmic reticulum-plastid lipid transfer
